One subsystem of EMBL GEMs Lactobacillus coryniformis subsp coryniformis KCTC 3167 DSM 20001, a genome-scale metabolic model of Lactobacillus coryniformis subsp coryniformis KCTC 3167 DSM 20001: 3 reactions and 3 genes.
The model file names no subsystems; reactions are grouped by the subsystem or pathway that their identifiers have in BiGG, VMH, KEGG or MetaCyc, so a group may be only a fragment of its pathway.

1. Uroporphyrinogen methyltransferase, EC 2.1.1.107
   2 S-Adenosyl-L-methionine + Uroporphyrinogen III => 2 S-Adenosyl-L-homocysteine + 2 H+ + Dihydrosirohydrochlorin  (cytosol)
   Genes: WP_010010181.1

2. Sirohydrochlorin dehydrogenase  NAD, EC 1.3.1.76
   NAD+ + Dihydrosirohydrochlorin => H+ + NADH + Sirohydrochlorin  (cytosol)
   Genes: WP_003677074.1

3. Sirohydrochlorin ferrochetalase, EC 4.99.1.4
   Fe2+ + Sirohydrochlorin => 2 H+ + Siroheme  (cytosol)
   Genes: WP_010010229.1

Genes: WP_003677074.1, WP_010010229.1, WP_010010181.1

Subsystem: Coenzymes and prosthetic groups